AGORA2 Anaerococcus prevotii ACS 065 V Col13: Miscellaneous
Organism: Anaerococcus prevotii ACS 065 V Col13
5 reactions and 8 genes.

- 2,3-bisphosphonato-D-glycerate(5-) + ATP + proton <=> ADP + Cyclic 2,3-bisphospho-D-glycerate + hydrogenphosphate in the cytosol. cyclic 2,3-diphosphoglycerate synthase, encoded by HMPREF9290_RS04625 or WP_004834905.1.
- L-arginine + Glyceraldehyde 3-phosphate <=> proton + L-N2-(2-Carboxyethyl)arginine + hydrogenphosphate in the cytosol. D-Glyceraldehyde 3-phosphate phosphatase, encoded by HMPREF9290_RS03015 or WP_004834545.1.
- Peptidylproline-(Omega=0) <=> Peptidylproline-(Omega=180) in the cytosol. Peptidylproline Cis-Trans-Isomerase (EC 5.2.1.8), encoded by WP_004834598.1 or WP_004834387.1.
- [Acetyl-CoA carboxylase] phosphate + Water <=> [Acetyl-CoA carboxylase] + proton + hydrogenphosphate in the cytosol. [Acetyl-CoA carboxylase] phosphate phosphohydrolase, encoded by WP_004835153.1.
- Hydrogen peroxide + methanol => formaldehyde + 2 Water in the cytosol. Peroxidase (Multiple Substrates) (EC 1.11.1.21, 1.11.1.6, 1.11.1.7), encoded by HMPREF9290_RS05885.